MapMan bin: Cell division > DNA replication > elongation > DNA-tracking platform > PCNA sliding clamp loader complex > component RFC5
Species: Solanum lycopersicum
Database: MapMan bin assignment (MapMan store resource 539)
Identifier: 13.1.3.4.2.5
Parent bin: Cell division > DNA replication > elongation > DNA-tracking platform > PCNA sliding clamp loader complex

Genes assigned to this bin (1):
- LOC101264020 (replication factor C subunit 3)
